AMP biosynthesis via salvage pathway in Rasiella rasia

Class: Purine metabolism. Proteins placed by automatic annotation (unreviewed entries).

Sub-pathway: AMP from ADP
Step 1 of 1: adenylate kinase (EC 2.7.4.3). Genes: adk (G5B37_12510, A0A6G6GPE6)
  AMP + ATP = 2 ADP [RHEA:12973]

Sub-pathway: AMP from adenine
Step 1 of 1: adenine phosphoribosyltransferase (EC 2.4.2.7). Genes: apt (G5B37_13415, A0A6G6GQV6)
  AMP + diphosphate = 5-phospho-alpha-D-ribose 1-diphosphate + adenine [RHEA:16609]
